Ascorbate and aldarate metabolism - Mustela nigripes (black-footed ferret)
KEGG pathway mnp00053
Organism: Mustela nigripes (black-footed ferret) (Eukaryotes > Animals > Mammals > Carnivora)
Derived from the reference map by orthology, which does not show that the pathway is active here.
Class: Metabolism > Carbohydrate metabolism

Ascorbate biosynthesis, animals, glucose-1P => ascorbate (module M00129, complete in this genome)
(1) D-Glucose 1-phosphate => UDP-glucose. UTP + D-Glucose 1-phosphate <=> Diphosphate + UDP-glucose (R00289, EC 2.7.7.9). Catalysed by UTP--glucose-1-phosphate uridylyltransferase: UGP2 (132021508).
(2) UDP-glucose => UDP-glucuronate. UDP-glucose + H2O + 2 NAD+ <=> UDP-glucuronate + 2 NADH + 2 H+ (R00286, EC 1.1.1.22). Catalysed by UDPglucose 6-dehydrogenase: UGDH (132005511).
(3) UDP-glucuronate <=> beta-D-Glucuronoside. UDP-glucuronate + ROH <=> UDP + beta-D-Glucuronoside (R01383, EC 2.4.1.17). Catalysed by glucuronosyltransferase: 132006809, 132006819, 132006824, 132013660.
(4) beta-D-Glucuronoside => D-Glucuronate. H2O + beta-D-Glucuronoside <=> D-Glucuronate + Alcohol (R01478, EC 3.2.1.31). Catalysed by beta-glucuronidase: GUSB (132026662); klotho: KL (132002504).
(5) D-Glucuronate <=> L-Gulonate. L-Gulonate + NADP+ <=> D-Glucuronate + NADPH + H+ (R01481, EC 1.1.1.2). Catalysed by alcohol dehydrogenase (NADP+): AKR1A1 (132000798).
(6) L-Gulonate <=> L-Gulono-1,4-lactone. L-Gulono-1,4-lactone + H2O <=> L-Gulonate (R02933, EC 3.1.1.17). Catalysed by gluconolactonase: RGN (132006941).
(7) L-Gulono-1,4-lactone => Ascorbate. L-Gulono-1,4-lactone + Oxygen <=> L-xylo-Hexulonolactone + Hydrogen peroxide (R03184, EC 1.1.3.8). Catalysed by L-gulonolactone oxidase: 132013596. Then: Ascorbate <=> L-xylo-Hexulonolactone (R00647). Non-enzymatic. Alternatively: L-Gulono-1,4-lactone + Oxygen <=> Ascorbate + Hydrogen peroxide (R10053, EC 1.1.3.8). Catalysed by L-gulonolactone oxidase: 132013596.

Further reactions
  myo-Inositol => D-Glucuronate. myo-Inositol + Oxygen <=> D-Glucuronate + H2O (R01184, EC 1.13.99.1). Catalysed by inositol oxygenase: MIOX (132019074).
  L-Galactose => L-Galactono-1,4-lactone. L-Galactose + NAD+ <=> L-Galactono-1,4-lactone + NADH + H+ (R07675, EC 1.1.1.122). Catalysed by D-threo-aldose 1-dehydrogenase: HSD17B14 (132004943).
  UDP-glucuronate => D-Glucuronate. UDP-glucuronate + H2O <=> UDP + D-Glucuronate (R08615, EC 2.4.1.17). Catalysed by glucuronosyltransferase: 132006809, 132006819, 132006824, 132013660.
  D-Glucuronolactone <=> D-Glucarate. D-Glucuronolactone + NAD+ + 2 H2O <=> D-Glucarate + NADH + H+ (R02957, EC 1.2.1.3). Catalysed by aldehyde dehydrogenase (NAD+): ALDH3A2 (132003803), ALDH16A1 (132005676), ALDH2 (132023163), ALDH1B1 (132024587); aldehyde dehydrogenase family 9 member A1: ALDH9A1 (132025732); aldehyde dehydrogenase family 7 member A1: ALDH7A1 (132028862).
  2,5-Dioxopentanoate <=> 2-Oxoglutarate. 2,5-Dioxopentanoate + NADP+ + H2O <=> 2-Oxoglutarate + NADPH + H+ (R00264, EC 1.2.1.3). Catalysed by aldehyde dehydrogenase (NAD+): ALDH3A2, ALDH16A1, ALDH2, ALDH1B1.

Modules complete in this genome
  Ascorbate biosynthesis, animals, glucose-1P => ascorbate (M00129)
